Organism: Xenopus tropicalis

Receptors in cell-cell communication lists:
- adra2a: listed by ConnectomeDB2025; inferred from the human pair; PMID 28646018
- aplp1: listed by ConnectomeDB2025; inferred from the human pair; PMID 19126676
- aplp2: listed by ConnectomeDB2025; inferred from the human pair; PMID 19126676
- bcam: listed by ConnectomeDB2025; inferred from the human pair; PMID 8751438
- cd74: listed by ConnectomeDB2025; inferred from the human pair; PMID 19849849, 39351084
- cmklr1: listed by ConnectomeDB2025; inferred from the human pair; PMID 11160457, 11316806
- cntn4: listed by ConnectomeDB2025; inferred from the human pair; PMID 31318883, 34958801
- cntn5: listed by ConnectomeDB2025; inferred from the human pair; PMID 34958801
- dcc: listed by ConnectomeDB2025; inferred from the human pair; PMID 22782894
- gpc1 (Glypican-1): listed by ConnectomeDB2025; inferred from the human pair; PMID 15084524
- lrp1: listed by ConnectomeDB2025; inferred from the human pair; PMID 12212791, 7543026
- lrp10: listed by ConnectomeDB2025; inferred from the human pair; PMID 22734645
- lrp2: listed by ConnectomeDB2025; inferred from the human pair; PMID 20637285
- lrp4: listed by ConnectomeDB2025; inferred from the human pair; PMID 23986861
- lrp6: listed by ConnectomeDB2025; inferred from the human pair; PMID 30232325
- notch1 (Neurogenic locus notch homolog protein 1): listed by ConnectomeDB2025; inferred from the human pair; PMID 16118793
- notch2: listed by ConnectomeDB2025; inferred from the human pair; PMID 16118793
- rpsa (Small ribosomal subunit protein uS2): listed by ConnectomeDB2025; inferred from the human pair; PMID 24990253
- trpc6: listed by ConnectomeDB2025; inferred from the human pair; PMID 26581893

Ligand: app